# Chromatin organisation > nucleosome remodeling > SWR1 chromatin remodeling complex > SWR1/NuA4-complexes shared module > component ARP4

Organism: Marchantia polymorpha
Source: MapMan bin assignment (MapMan store resource 538)

Genes assigned to this bin (1):
- mapoly0063s0059

Identifier: 12.4.4.7.1
Parent bin: Chromatin organisation > nucleosome remodeling > SWR1 chromatin remodeling complex > SWR1/NuA4-complexes shared module
